Citrate cycle (TCA cycle) in Gardnerella swidsinskii
Subsystem of 2792979.8 (emmamglass/bacterialvaginosis_interactions), a genome-scale metabolic model of Gardnerella swidsinskii. It holds 4 reactions and 4 genes.
The model file names no subsystems; reactions are grouped by the subsystem or pathway that their identifiers have in BiGG, VMH, KEGG or MetaCyc, so a group may be only a fragment of its pathway.
Identifiers like gva:HMPREF0424_0636 are KEGG genes, often of other species, which seem to stand in for this genome's matching genes.

- Succinate + Q ⇌ QH2 + Fumarate in the cytosol. Complex_II (EC 1.3.5.1), encoded by gva:HMPREF0424_0636 or gva:HMPREF0424_0867.
- L-Malate ⇌ H2O + Fumarate in the cytosol. Fumarate Hydratase (EC 4.2.1.2), encoded by ccv:CCV52592_0433.
- NAD + L-Malate ⇌ NADH + Oxaloacetate + H+ in the cytosol. Malate Dehydrogenase (Nad) (EC 1.1.1.299, 1.1.1.37), encoded by gva:HMPREF0424_0584.
- ATP + CoA + Citrate ⇌ ADP + Phosphate + Acetyl-CoA + Oxaloacetate in the cytosol. Acetyl-Coa:Oxaloacetate C-Acetyltransferase [(Pro-S)-Carboxymethyl-Forming, Adp-Phosphorylating] (EC 2.3.3.8), no gene assigned.

Genes: gva:HMPREF0424_0636, gva:HMPREF0424_0867, ccv:CCV52592_0433, gva:HMPREF0424_0584